EMBL GEMs Brachybacterium faecium DSM 4810: Valine, leucine and isoleucine degradation
Organism: Brachybacterium faecium DSM 4810
3 reactions and 1 gene.
The model file names no subsystems; reactions are grouped by the subsystem or pathway that their identifiers have in BiGG, VMH, KEGG or MetaCyc, so a group may be only a fragment of its pathway.

reaction | equation | compartment | EC | gene rule | PMID
2 Methylprop 2 enoyl CoA  2 Methylbut 2 enoyl CoA | H2O + Trans-2-Methylbut-2-enoyl-CoA <=> (S)-3-Hydroxy-2-methylbutyryl-CoA | cytosol | 4.2.1.17 | YP_003153925.1 | -
3 hydroxyacyl CoA dehydrogenase  2 Methylacetoacetyl CoA | NAD+ + (S)-3-Hydroxy-2-methylbutyryl-CoA <=> H+ + NADH + 2-Methyl-3-acetoacetyl-CoA | cytosol | 1.1.1.35 | - | -
2-Methylacetyl-CoA thiolase | CoA + 2-Methyl-3-acetoacetyl-CoA => Acetyl-CoA + Propanoyl-CoA | cytosol | 2.3.1.9 | - | -